One subsystem of EMBL GEMs Gordonia neofelifaecis NRRL B 59395, a genome-scale metabolic model of Gordonia neofelifaecis NRRL B 59395: 3 reactions and 5 genes.
The model file names no subsystems; reactions are grouped by the subsystem or pathway that their identifiers have in BiGG, VMH, KEGG or MetaCyc, so a group may be only a fragment of its pathway.

1. Pyridoxal-5-phosphate synthase
   Glyceraldehyde 3-phosphate + L-Glutamine + Alpha-D-Ribose 5-phosphate => L-Glutamate + H+ + 3 H2O + Phosphate + Pyridoxal 5'-phosphate  (cytosol)
   Genes: WP_009678106.1 and WP_040517715.1

2. Ornithine transacetylase, EC 2.3.1.35
   N2-Acetyl-L-ornithine + L-Glutamate <=> N-Acetyl-L-glutamate + Ornithine  (cytosol)
   Genes: WP_009677958.1 or WP_050792780.1

3. PUTA3, EC 1.2.1.88
   L-Glutamate 5-semialdehyde + H2O + NAD+ => L-Glutamate + 2 H+ + NADH  (cytosol)
   Genes: WP_009677984.1

Subsystem: Amino Acid Metabolism